Fatty acid beta-oxidation in Peteryoungia ipomoeae

Class: Lipid metabolism. Proteins placed by automatic annotation (unreviewed entries).

Member: 3-hydroxyacyl-CoA dehydrogenase (EC 1.1.1.35). Genes: FAA97_07540 (A0A4S8P382)
  a (3S)-3-hydroxyacyl-CoA + NAD(+) = a 3-oxoacyl-CoA + NADH + H(+) [RHEA:22432]
